# Cytoskeleton organisation > microtubular network > microtubule Tubulin heterodimer formation > gamma-Tubulin Ring Complex (gamma-TuRC) > component GCP4

Organism: Schrenkiella parvula
Source: MapMan bin assignment (PLAZA 5.0)

Genes assigned to this bin (1):
- Sp5g08620

Identifier: 20.1.2.1.4
Parent bin: Cytoskeleton organisation > microtubular network > microtubule Tubulin heterodimer formation > gamma-Tubulin Ring Complex (gamma-TuRC)
